# Butanoate metabolism - Dictyoglomus turgidum
KEGG pathway dtu00650
Organism: Dictyoglomus turgidum (Prokaryotes > Bacteria > Dictyoglomota > Dictyoglomus)
Derived from the reference map by orthology, which does not show that the pathway is active here.
Class: Metabolism > Carbohydrate metabolism

Reactions
* Succinate <=> Fumarate. Quinone + Succinate <=> Hydroquinone + Fumarate (R02164, EC 1.3.5.1). Catalysed by succinate dehydrogenase flavoprotein subunit: Dtur_0445.
* Pyruvate => (S)-2-Acetolactate. (S)-2-Acetolactate + CO2 <=> 2 Pyruvate (R00226, EC 2.2.1.6). Catalysed by acetolactate synthase I/II/III large subunit: Dtur_1187; acetolactate synthase I/III small subunit: Dtur_1188.
* Pyruvate => Acetyl-CoA. 2 Reduced ferredoxin + Acetyl-CoA + CO2 + 2 H+ <=> 2 Oxidized ferredoxin + Pyruvate + CoA (R01196, EC 1.2.7.1, 1.2.7.11). Catalysed by pyruvate ferredoxin oxidoreductase alpha subunit: Dtur_0262; pyruvate ferredoxin oxidoreductase beta subunit: Dtur_0263; pyruvate ferredoxin oxidoreductase delta subunit: Dtur_0261; pyruvate ferredoxin oxidoreductase gamma subunit: Dtur_0260; 2-oxoglutarate/2-oxoacid ferredoxin oxidoreductase subunit alpha: Dtur_1679; 2-oxoglutarate/2-oxoacid ferredoxin oxidoreductase subunit beta: Dtur_1678.

Compounds on the reference map, across all species
Pyruvate; Acetyl-CoA; L-Glutamate; 2-Oxoglutarate; Succinate; Succinyl-CoA; Fumarate; Methanol; Butanoyl-CoA; Acetoacetate; Acetone; Succinate semialdehyde; Butanoic acid; Acetoacetyl-CoA; 4-Aminobutanoate; (S)-3-Hydroxy-3-methylglutaryl-CoA; (R)-Malate; Diacetyl; (R)-Acetoin; Crotonoyl-CoA; 4-Hydroxybutanoic acid; (R)-3-Hydroxybutanoate; (S)-3-Hydroxybutanoyl-CoA; Maleic acid; Butanal; (S)-Acetoin; Propan-2-ol; Vinylacetyl-CoA; Glutaconyl-1-CoA; Butanoylphosphate; 2-Hydroxyglutarate; (R,R)-Butane-2,3-diol; (S,S)-Butane-2,3-diol; 2-Hydroxyglutaryl-CoA; (R)-3-Hydroxybutanoyl-CoA; (R)-3-((R)-3-Hydroxybutanoyloxy)butanoate; (S)-2-Acetolactate; 1-Butanol; Poly-beta-hydroxybutyrate; 3-Butynoate; 3-Butyn-1-al; 3-Butyn-1-ol; 4-Hydroxybutyryl-CoA; Methyl acetate; meso-2,3-Butanediol; Propane; Butane

Related pathways
* Glycolysis / Gluconeogenesis; Citrate cycle (TCA cycle); Alanine, aspartate and glutamate metabolism; Arginine and proline metabolism; Pyruvate metabolism; Vitamin B6 metabolism
